KBase model GCF_000196515.1: Histidine metabolism
Organism: 'Nostoc azollae' 0708
11 reactions and 12 genes.
The model file names no subsystems; reactions are grouped by the subsystem or pathway that their identifiers have in BiGG, VMH, KEGG or MetaCyc, so a group may be only a fragment of its pathway.

reaction | equation | compartment | EC | gene rule | PMID
5-Amino-2-oxopentanoate:2-oxoglutarate aminotransferase | 2-Oxoglutarate + L-histidinol-phosphate <-> L-Glutamate + imidazole acetol-phosphate | cytosol | 2.6.1.9 | AAZO_RS11115 | -
1-(5-phospho-D-ribosyl)-ATP:diphosphate phospho-alpha-D-ribosyl-transferase | ATP + PRPP -> PPi + H+ + Phosphoribosyl-ATP | cytosol | 2.4.2.17 | AAZO_RS11630 or AAZO_RS04295 | -
Phosphoribosyl-ATP pyrophosphohydrolase | H2O + Phosphoribosyl-ATP -> PPi + 2 H+ + Phosphoribosyl-AMP | cytosol | 3.6.1.31 | AAZO_RS12705 | -
1-(5-phospho-D-ribosyl)-AMP 1,6-hydrolase | H2O + Phosphoribosyl-AMP <-> phosphoribosylformiminoaicar-phosphate | cytosol | 3.5.4.19 | AAZO_RS12705 | -
N-(5'-Phospho-D-ribosylformimino)-5-amino-1- (5''-phospho-D-ribosyl)-4-imidazolecarboxamide ketol-isomerase | H+ + phosphoribosylformiminoaicar-phosphate <-> phosphoribulosylformimino-AICAR-phosphate | cytosol | 5.3.1.16 | AAZO_RS13085 | -
Imidazole-glycerol-3-phosphate synthase | L-Glutamine + phosphoribulosylformimino-AICAR-phosphate -> L-Glutamate + 2 H+ + D-erythro-imidazol-glycerol-phosphate + AICAR | cytosol | 2.4.2.-, 4.1.3.-, 4.3.2.10 | AAZO_RS09015 and AAZO_RS10165 | -
D-erythro-1-(Imidazol-4-yl)glycerol 3-phosphate hydro-lyase | D-erythro-imidazol-glycerol-phosphate -> H2O + imidazole acetol-phosphate | cytosol | 4.2.1.19 | AAZO_RS05160 | -
L-Histidinol-phosphate phosphohydrolase | H2O + L-histidinol-phosphate -> Phosphate + L-Histidinol | cytosol | 3.1.3.15 | AAZO_RS00125 | -
L-Histidinol:NAD+ oxidoreductase | NAD + L-Histidinol <-> NADH + H+ + L-Histidinal | cytosol | 1.1.1.23 | AAZO_RS04970 | -
L-Histidinal:NAD+ oxidoreductase | H2O + NAD + L-Histidinal -> NADH + 2 H+ + L-Histidine | cytosol | 1.1.1.23 | AAZO_RS04970 | -
Imidazole acetaldehyde:NAD+ oxidoreductase | H2O + NAD + Imidazole acetaldehyde -> NADH + 2 H+ + 4-Imidazoleacetate | cytosol | 1.2.1.3 | AAZO_RS11210 and AAZO_RS12400 | -

Genes: AAZO_RS11115, AAZO_RS11630, AAZO_RS04295, AAZO_RS00125, AAZO_RS04970, AAZO_RS12705, AAZO_RS13085, AAZO_RS09015, AAZO_RS10165, AAZO_RS11210, AAZO_RS12400, AAZO_RS05160